Pathway: Transcriptional misregulation in cancer - Mustela nigripes (black-footed ferret)
KEGG pathway mnp05202
Organism: Mustela nigripes (black-footed ferret) (Eukaryotes > Animals > Mammals > Carnivora)
Genes are placed on KEGG's reference pathway by orthology. The organism may not use every step.
Class: Human Diseases > Cancer: overview

In tumor cells, genes encoding transcription factors (TFs) are often amplified, deleted, rearranged via chromosomal translocation and inversion, or subjected to point mutations that result in a gain- or loss-of- function. In hematopoietic cancers and solid tumors, the translocations and inversions increase or deregulate transcription of the oncogene. Recurrent chromosome translocations generate novel fusion oncoproteins, which are common in myeloid cancers and soft-tissue sarcomas. The fusion proteins have aberrant transcriptional function compared to their wild-type counterparts. These fusion transcription factors alter expression of target genes, and thereby result in a variety of altered cellular properties that contribute to the tumourigenic process.

Interactions and regulation (reference wiring, genes placed by orthology)
- SP1 binds ZBTB17.
- CEBPA induces expression of PER2.
- LYL1 binds TCF3.
- 132008223 [SPI1]/132008417 [SPI1] induces expression of CD14, 132026679 [ITGAM] and FCGR1A.
- RXRA/RXRB/RXRG binds PPARG.
- SIN3A binds NCOR1.
- NFKBIZ binds NFKB1/RELA.

Genes
- HPGD (131999380): 15-hydroxyprostaglandin dehydrogenase [NAD(+)] [K00069; EC 1.1.1.141]
- FUT8 (132000039): alpha-(1,6)-fucosyltransferase isoform X1 [K00717; EC 2.4.1.68]
- 132009634: neutrophil elastase-like [K01327; EC 3.4.21.37]
- PLAT (132006337): tissue-type plasminogen activator [K01343; EC 3.4.21.68]
- PLAU (132016523): urokinase-type plasminogen activator [K01348; EC 3.4.21.73]
- 131998761: granzyme B-like [K01353; EC 3.4.21.79]
- 132013257: stromelysin-1 [K01394; EC 3.4.24.17]
- MMP9 (132021985): matrix metalloproteinase-9 isoform X1 [K01403; EC 3.4.24.35]
- WNT16 (132014957): wingless-type MMTV integration site family, member 16 [K01558]
- BAX (132006078): apoptosis regulator BAX [K02159]
- BCL2A1 (131998971): bcl-2-related protein A1 [K02162]
- CDK9 (132024397): cyclin-dependent kinase 9 [K02211; EC 2.7.11.22, 2.7.11.23]
- NFKB1 (132001757): nuclear factor NF-kappa-B p105 subunit isoform X1 [K02580]
- NGFR (132003442): tumor necrosis factor receptor superfamily member 16 [K02583]
- PER2 (132013696): period circadian protein 2 [K02633]
- CD40 (132021990): tumor necrosis factor receptor superfamily member 5 isoform X1 [K03160]
- TRAF1 (132024461): TNF receptor-associated factor 1 [K03172]
- NTRK1 (132025841): high affinity nerve growth factor receptor [K03176; EC 2.7.10.1]
- ETV7 (132017923): transcription factor ETV7 isoform X1 [K03211]
- ETV6 (132019492): transcription factor ETV6 isoform X1 [K03211]
- POLK (132028736): DNA polymerase kappa isoform X1 [K03511; EC 2.7.7.7]
- PDGFA (132026405): platelet-derived growth factor subunit A isoform X1 [K04359]
- ELK4 (132025666): ETS domain-containing protein Elk-4 [K04376]
- MYC (132014301): myc proto-oncogene protein isoform X1 [K04377]
- IL1R2 (132022606): interleukin-1 receptor type 2 [K04387]
- TGFBR2 (132011733): TGF-beta receptor type-2 isoform X1 [K04388; EC 2.7.11.30]
- CD14 (132028592): monocyte differentiation antigen CD14 [K04391]
- GADD45A (132000996): growth arrest and DNA damage-inducible protein GADD45 alpha [K04402]
- GADD45B (132009643): growth arrest and DNA damage-inducible protein GADD45 beta [K04402]
- GADD45G (132025201): growth arrest and DNA damage-inducible protein GADD45 gamma isoform X1 [K04402]
- TP53 (132003790): cellular tumor antigen p53 isoform X1 [K04451]
- DDIT3 (132019843): DNA damage-inducible transcript 3 protein [K04452]
- MAX (132000038): protein max isoform X1 [K04453]
- MEF2C (132028792): myocyte-specific enhancer factor 2C isoform X1 [K04454]
- BCL2L1 (132021817): bcl-2-like protein 1 isoform X1 [K04570]
- NCOR1 (132004324): nuclear receptor corepressor 1 isoform X1 [K04650]
- SMAD1 (131999943): mothers against decapentaplegic homolog 1 [K04676]
- SP1 (132019731): transcription factor Sp1 [K04684]
- ATM (132028698): serine-protein kinase ATM isoform X1 [K04728; EC 2.7.11.1]
- RELA (132018657): transcription factor p65 [K04735]
- 132027540: interleukin-3-like [K04736]
- IL2RB (132019255): interleukin-2 receptor subunit beta isoform X1 [K05069]
- IGF1R (131999088): insulin-like growth factor 1 receptor [K05087; EC 2.7.10.1]
- CSF1R (132028318): macrophage colony-stimulating factor 1 receptor [K05090; EC 2.7.10.1]
- FLT3 (132002715): receptor-type tyrosine-protein kinase FLT3 [K05092; EC 2.7.10.1]
- FLT1 (132002900): vascular endothelial growth factor receptor 1 isoform X1 [K05096; EC 2.7.10.1]
- MET (132015770): hepatocyte growth factor receptor [K05099; EC 2.7.10.1]
- 132006667: glutamate receptor 3 [K05199]
- IL6 (132015023): interleukin-6 [K05405]
- CD86 (132011848): T-lymphocyte activation antigen CD86 isoform X1 [K05413]
- CSF2 (132027865): granulocyte-macrophage colony-stimulating factor [K05427]
- IGF1 (132019316): insulin-like growth factor I isoform X1 [K05459]
- PTK2 (132014328): focal adhesion kinase 1 isoform X1 [K05725; EC 2.7.10.2]
- PTCRA (132017290): pre T-cell antigen receptor alpha [K06056]
- HDAC1 (132002003): histone deacetylase 1 [K06067; EC 3.5.1.98]
- HDAC2 (132018376): histone deacetylase 2 [K06067; EC 3.5.1.98]
- 132026679: integrin alpha-M-like isoform X1 [K06461]
- FCGR1A (132001425): high affinity immunoglobulin gamma Fc receptor I [K06498]
- PROM1 (132004758): prominin-1 isoform X1 [K06532]
- TSPAN7 (132007261): tetraspanin-7 [K06571]
- ITGB7 (132019724): integrin beta-7 [K06590]
- CDKN2C (132000854): cyclin-dependent kinase inhibitor 2C [K06622]
- CDKN1B (132019499): cyclin-dependent kinase inhibitor 1B [K06624]
- CDKN1A (132018107): cyclin-dependent kinase inhibitor 1 [K06625]
- CCNA1 (132002471): cyclin-A1 [K06627]
- CCNA2 (132002804): cyclin-A2 [K06627]
- MDM2 (132019435): E3 ubiquitin-protein ligase Mdm2 isoform X1 [K06643; EC 2.3.2.27]
- 131999471: immunoglobulin heavy chain [K06856]
- 131999488: immunoglobulin heavy chain [K06856]
- FOXO1 (132002979): forkhead box protein O1 [K07201]
- HHEX (132016626): hematopoietically-expressed homeobox protein HHEX [K08024]
- RUNX1 (132012376): runt-related transcription factor 1 isoform X1 [K08367]
- RXRA (132024263): retinoic acid receptor RXR-alpha isoform X1 [K08524]
- RXRB (132017868): retinoic acid receptor RXR-beta isoform X1 [K08525]
- RXRG (132025734): retinoic acid receptor RXR-gamma isoform X1 [K08526]
- RARA (132004211): retinoic acid receptor alpha isoform X1 [K08527]
- PPARG (132011568): peroxisome proliferator-activated receptor gamma isoform X1 [K08530]
- NR4A3 (132024564): nuclear receptor subfamily 4 group A member 3 [K08559]
- CDK14 (132015962): cyclin-dependent kinase 14 isoform X1 [K08821; EC 2.7.11.22]
- BMP2K (132003319): BMP-2-inducible protein kinase [K08854; EC 2.7.11.1]
- MAF (132004973): transcription factor Maf [K09035]
- ATF1 (132019673): cyclic AMP-dependent transcription factor ATF-1 [K09053]
- CEBPA (132004932): CCAAT/enhancer-binding protein alpha [K09055]
- TCF3 (132010725): transcription factor E2-alpha isoform X1 [K09063]
- TFE3 (132006660): transcription factor E3 [K09105]
- MYCN (132022214): N-myc proto-oncogene protein [K09109]
- KMT2A (132027434): histone-lysine N-methyltransferase 2A isoform X1 [K09186; EC 2.1.1.354]
- 132011297: zinc finger protein ZIC 5-like [K09234]
- REL (132021527): proto-oncogene c-Rel isoform X1 [K09254]
- RUNX2 (132018000): runt-related transcription factor 2 isoform X1 [K09278]
- HMGA2 (132020574): high mobility group protein HMGI-C isoform X1 [K09283]
- PAX8 (132021367): paired box protein Pax-8 isoform X1 [K09293]
- ZEB1 (132020189): zinc finger E-box-binding homeobox 1 isoform X1 [K09299]
- TLX1 (132015365): LOW QUALITY PROTEIN: T-cell leukemia homeobox protein 1 [K09340]
- PBX1 (132025736): pre-B-cell leukemia transcription factor 1 isoform X1 [K09355]
- PAX7 (132001666): paired box protein Pax-7 isoform X1 [K09381]
- PAX3 (132012898): paired box protein Pax-3 isoform X1 [K09381]
- PAX5 (132024601): paired box protein Pax-5 isoform X1 [K09383]
- ETV1 (132015907): ETS translocation variant 1 isoform X1 [K09431]
- ERG (132012400): transcriptional regulator ERG isoform X1 [K09435]
- FLI1 (132026003): Friend leukemia integration 1 transcription factor isoform X1 [K09436]
- FEV (132012887): protein FEV [K09437]
- 132008223: transcription factor PU.1 isoform X1 [K09438]
- 132008417: transcription factor PU.1 isoform X1 [K09438]
- MITF (132011490): microphthalmia-associated transcription factor isoform X1 [K09455]
- TMPRSS2 (132012416): transmembrane protease serine 2 isoform X1 [K09633; EC 3.4.21.122]
- CXCL8 (132007064): interleukin-8 [K10030]
- CEBPB (132022021): CCAAT/enhancer-binding protein beta [K10048]
- CEBPE (131999817): CCAAT/enhancer-binding protein epsilon [K10051]
- RUNX1T1 (132014156): CBFA2/RNUX1 translocation partner 1 [K10053]
- PML (131999180): protein PML isoform X1 [K10054; EC 2.3.2.-]
- ZBTB16 (132028059): zinc finger and BTB domain-containing protein 16 [K10055]
- JUP (132003423): junction plakoglobin [K10056]
- IGFBP3 (132016090): insulin-like growth factor-binding protein 3 [K10138]
- 132008234: DNA damage-binding protein 2 [K10140]
- 132008429: DNA damage-binding protein 2 [K10140]
- CCND2 (132019951): G1/S-specific cyclin-D2 [K10151]
- ZBTB17 (132001595): zinc finger and BTB domain-containing protein 17 [K10500]
- MPO (132003622): myeloperoxidase [K10789; EC 1.11.2.2]
- 132001426: histone H3 [K11253]
- 132003991: histone H3.3A [K11253]
- 132007244: histone H3.3A-like [K11253]
- 132009184: histone H3.1-like [K11253]
- 132010451: histone H3.3-like type 2 [K11253]
- 132025514: histone H3.3A [K11253]
- H3-4 (132028092): histone H3.1t [K11253]
- SUPT3H (132018001): transcription initiation protein SPT3 homolog isoform X1 [K11313]
- NSD2 (132003733): histone-lysine N-methyltransferase NSD2 isoform X1 [K11424; EC 2.1.1.357]
- DOT1L (132009576): histone-lysine N-methyltransferase, H3 lysine-79 specific [K11427; EC 2.1.1.360]
- KDM6A (132007832): lysine-specific demethylase 6A isoform X1 [K11447; EC 1.14.11.68]
- 132008037: lysine-specific demethylase 6A-like isoform X1 [K11447; EC 1.14.11.68]
- JMJD1C (132016261): probable JmjC domain-containing histone demethylation protein 2C isoform X1 [K11449; EC 1.14.11.-]
- BMI1 (132020104): polycomb complex protein BMI-1 [K11459]
- SIN3A (131999270): paired amphipathic helix protein Sin3a [K11644]
- DDX5 (132003987): probable ATP-dependent RNA helicase DDX5 [K12823; EC 5.6.2.7]
- FUS (132026682): RNA-binding protein FUS [K13098]
- PRCC (132025843): proline-rich protein PRCC [K13105]
- 132018087: LOW QUALITY PROTEIN: RNA-binding protein EWS-like [K13209]
- 132024782: RNA-binding protein EWS-like [K13209]
- BAK1 (132017889): bcl-2 homologous antagonist/killer isoform X1 [K14021]
- NFKBIZ (132012253): NF-kappa-B inhibitor zeta [K14242]
- TAF15 (132003126): transcription initiation factor TFIID subunit 15 [K14651]
- MEN1 (132019251): menin isoform X1 [K14970]
- AFF1 (132001165): AF4/FMR2 family member 1 [K15184]
- MLLT1 (132010851): LOW QUALITY PROTEIN: protein ENL [K15187]
- MLLT3 (132024701): protein AF-9 isoform X1 [K15187]
- CCNT2 (132013930): cyclin T [K15188]
- CCNT1 (132020683): cyclin T [K15188]
- SLC45A3 (132025667): solute carrier family 45, member 3 [K15379]
- ARNT2 (131998979): aryl hydrocarbon receptor nuclear translocator 2 isoform X1 [K15589]
- ETV4 (132003895): ETS translocation variant 4 isoform X1 [K15592]
- ETV5 (132011961): ETS translocation variant 5 [K15593]
- LYL1 (132011049): protein lyl-1 [K15604]
- KLF3 (132005348): Krueppel-like factor 3 [K15605]
- TLX3 (132028416): T-cell leukemia homeobox protein 3 [K15607]
- PBX3 (132024417): pre-B-cell leukemia transcription factor 3 isoform X1 [K15610]
- LMO2 (132021537): rhombotin-2 [K15612]
- MEIS1 (132021496): homeobox protein Meis1 isoform X1 [K15613]
- SIX1 (131998848): homeobox protein SIX1 [K15614]
- SIX4 (132000005): homeobox protein SIX4 [K15615]
- EYA1 (132014078): eyes absent homolog 1 isoform X1 [K15616; EC 3.1.3.48]
- LDB1 (132016723): LIM domain-binding protein 1 [K15617]
- BCL6 (132011943): B-cell lymphoma 6 protein [K15618]
- SPINT1 (131999639): Kunitz-type protease inhibitor 1 [K15619]
- BAIAP3 (132027056): BAI1-associated protein 3 [K15621]
- MLF1 (132010118): myeloid leukemia factor 1 [K15622]
- SS18L1 (132022083): calcium-responsive transactivator isoform X1 [K15623]
- SS18 (132023540): protein SSXT isoform X1 [K15623]
- SSX4 (132007145): protein SSX [K15624]
- NUPR1 (132026764): nuclear protein 1 [K15626]
- ASPSCR1 (132004338): tether containing UBX domain for GLUT4 [K15627]
- BIRC2 (131998633): baculoviral IAP repeat-containing protein 2 isoform X1 [K16060]
- BIRC3 (131998650): baculoviral IAP repeat-containing protein 3 [K16060]
- HOXA10 (132015850): homeobox protein Hox-A10 [K17443]
- ID2 (132021113): DNA-binding protein inhibitor ID-2 [K17693]
- DUSP6 (132019374): dual specificity protein phosphatase 6 [K21946; EC 3.1.3.16, 3.1.3.48]
- HOXA9 (132015852): homeobox protein Hox-A9 [K21950]
- HOXA11 (132015851): homeobox protein Hox-A11 [K21951]
- BCL11B (132000247): B-cell lymphoma/leukemia 11B isoform X1 [K22046]
